# Bacterial chemotaxis - Providencia zhejiangensis
KEGG pathway pzn02030
Organism: Providencia zhejiangensis (Prokaryotes > Bacteria > Enterobacteria > Providencia)
Genes are placed on KEGG's reference pathway by orthology. The organism may not use every step.
Only part of this genome's gene assignments is listed here.
Class: Cellular Processes > Cell motility

Interactions and regulation (reference wiring, genes placed by orthology)
ACE2AM_15750 [aer] activates cheA.
The complex of fliN + fliM + fliG acts indirectly on the complex of motA + motB.
D-Ribose activates rbsB.
Dipeptide activates dppA.

Genes
fliG (ACE2AM_12535): flagellar motor switch protein FliG [K02410]
fliM (ACE2AM_12565): flagellar motor switch protein FliM [K02416]
fliN (ACE2AM_12570): flagellar motor switch protein FliN [K02417]
motA (ACE2AM_12725): chemotaxis protein MotA [K02556]
motB (ACE2AM_12720): chemotaxis protein MotB [K02557]
cheA (ACE2AM_12715): two-component system, chemotaxis family, sensor kinase CheA [K03407; EC 2.7.13.3]
ACE2AM_15750: methyl-accepting chemotaxis protein [K03776]
rbsB (ACE2AM_00225): ribose transport system substrate-binding protein [K10439]
dppA (ACE2AM_01420): dipeptide transport system substrate-binding protein [K12368]
